Organism: Tripterygium wilfordii
Source: MapMan bin assignment (PLAZA 5.0)

Genes assigned to this bin (1):
- TWI75G1008

MapMan bin: Solute transport > channels > VIC superfamily > voltage-gated calcium cation channel (TPC)
Identifier: 24.3.2.1
Parent bin: Solute transport > channels > VIC superfamily
